Protein biosynthesis > organelle machinery > mitochondrial ribosome > large ribosomal subunit proteome > component mtRPL19
Saccharum spontaneum, MapMan bin assignment (PLAZA 5.0)

Identifier: 17.7.1.1.18
Parent bin: Protein biosynthesis > organelle machinery > mitochondrial ribosome > large ribosomal subunit proteome

Genes assigned to this bin (3):
- Sspon.06G0013040-1A
- Sspon.06G0013040-4D
- Sspon.06G0013040-2B
